# Protein biosynthesis > translation elongation > eEF5 poly-P/G elongation factor activity > regulatory eEF5 hypusination > deoxyhypusine synthase

Organism: Avicennia marina
Source: MapMan bin assignment (PLAZA 5.0)

Genes assigned to this bin (1):
- MSTRG.19533

Identifier: 17.5.3.2.1
Parent bin: Protein biosynthesis > translation elongation > eEF5 poly-P/G elongation factor activity > regulatory eEF5 hypusination
